3-deoxy-D-manno-octulosonate biosynthesis in Reinekea thalattae

Class: Carbohydrate biosynthesis. Proteins placed by automatic annotation (unreviewed entries).

Sub-pathway: 3-deoxy-D-manno-octulosonate from D-ribulose 5-phosphate
Step 2 of 3: 3-deoxy-8-phosphooctulonate synthase (EC 2.5.1.55). Genes: kdsA (FME95_02925, A0A5C8Z8F5)
  D-arabinose 5-phosphate + phosphoenolpyruvate + H2O = 3-deoxy-alpha-D-manno-2-octulosonate-8-phosphate + phosphate [RHEA:14053]
